Organism: Olea europaea
Source: MapMan bin assignment (PLAZA 5.0)

Genes assigned to this bin (3):
- Oeu002952.1
- Oeu010049.1
- Oeu055637.1

MapMan bin: Polyamine metabolism > putrescine biosynthesis > plastidial/nuclear pathway > arginine decarboxylase
Identifier: 8.1.1.1
Parent bin: Polyamine metabolism > putrescine biosynthesis > plastidial/nuclear pathway
